Organism: Winogradskyella wandonensis. Proteins placed by automatic annotation (unreviewed entries).

Other members. Genes: DFQ05_1574 (A0A4R1KTC2)

Pathway: UDP-alpha-D-xylose biosynthesis (nucleotide-sugar biosynthesis) in Winogradskyella wandonensis.
